# Other glycan degradation - Prochlorococcus marinus MIT 9303
KEGG pathway pmf00511
Organism: Prochlorococcus marinus MIT 9303 (Prokaryotes > Bacteria > Cyanobacteriota > Prochlorococcus)
Projected from a reference pathway through KEGG orthologs, so not all of it need apply to this organism.
Class: Metabolism > Glycan biosynthesis and metabolism

## Genes
  P9303_24641: Glycoside hydrolase family 38 [K01191; EC 3.2.1.24]
  P9303_19251: Predicted bile acid beta-glucosidase [K17108; EC 3.2.1.45]
